MapMan bin: Nucleotide metabolism > purines > ribonucleotide (RN) anabolism > formylglycinamidine RN synthase
Species: Secale cereale
Database: MapMan bin assignment (PLAZA 5.0)
Identifier: 6.1.1.4
Parent bin: Nucleotide metabolism > purines > ribonucleotide (RN) anabolism

Genes assigned to this bin (3):
- GWHGASIY002097
- GWHGASIY002099
- GWHGASIY004550
